16bestgem Fistulifera solaris: glycine betaine degradation II (mammalian)
Organism: Fistulifera solaris
4 reactions and 10 genes.

- L-homocysteine + glycine betaine => L-methionine + N,N-dimethylglycine in the cytosol. betaine-homocysteine S-methyltransferase, encoded by (FisN_23Lh172 and FisN_23Hh172) or (FisN_12Lh094).
- N,N-dimethylglycine + a tetrahydrofolate + an oxidized electron-transfer flavoprotein + H+ => sarcosine + a 5,10-methylenetetrahydrofolate + a reduced electron-transfer flavoprotein in the cytosol. N,N-dimethylglycine oxidase, encoded by FisN_1Hh144.
- L-serine + a tetrahydrofolate <=> glycine + a 5,10-methylenetetrahydrofolate + H2O in the cytosol. glycine hydroxymethyltransferase, encoded by (FisN_31Hh050 and FisN_3Hh050 and FisN_3Lh050 and FisN_31Lh050) or (FisN_25Hh001 and FisN_25Lh001) or (FisN_3Hh050 and FisN_3Lh050) or (FisN_31Hh050 and FisN_31Lh050).
- sarcosine + a tetrahydrofolate + an oxidized electron-transfer flavoprotein + H+ => glycine + a 5,10-methylenetetrahydrofolate + a reduced electron-transfer flavoprotein in the cytosol. sarcosine dehydrogenase, encoded by FisN_1Hh144.

Genes: FisN_23Lh172, FisN_23Hh172, FisN_12Lh094, FisN_1Hh144, FisN_31Hh050, FisN_3Hh050, FisN_3Lh050, FisN_31Lh050, FisN_25Hh001, FisN_25Lh001